Heparin biosynthesis in Lonchura striata

Class: Glycan metabolism. Proteins placed by automatic annotation (unreviewed entries).

Member: [heparan sulfate]-glucosamine N-sulfotransferase (EC 2.8.2.8). Genes: NDST1 (RLOC_00006721, A0A218V0M5)
  alpha-D-glucosaminyl-[heparan sulfate](n) + 3'-phosphoadenylyl sulfate = N-sulfo-alpha-D-glucosaminyl-[heparan sulfate](n) + adenosine 3',5'-bisphosphate + 2 H(+) [RHEA:21980]
Other members. Genes: NDST4 (RLOC_00000947, A0A218UNS3), NDST2 (RLOC_00012321, A0A218UWX4), NDST3 (RLOC_00015151, A0A218UXU8)
